# Vesicle trafficking > post-Golgi trafficking > vesicle tethering > RAB-GTPase activities > F-class RAB GTPase

Organism: Hordeum vulgare
Source: MapMan bin assignment (PLAZA 5.0)

Genes assigned to this bin (4):
- Horvu_MOREX_4H01G413800
- Horvu_MOREX_7H01G610100
- Horvu_MOREX_5H01G015700
- Horvu_MOREX_4H01G018900

Identifier: 22.3.4.1.6
Parent bin: Vesicle trafficking > post-Golgi trafficking > vesicle tethering > RAB-GTPase activities
